# Lipid metabolism > lipid bodies-associated activities > SEIPIN lipid droplet biogenesis factor

Organism: Ostreococcus lucimarinus
Source: MapMan bin assignment (Mercator4 X4, Ensembl Plants 39)

Genes assigned to this bin (1):
- OSTLU_30523 (predicted protein)

Identifier: 5.9.1
Parent bin: Lipid metabolism > lipid bodies-associated activities
